Organism: Ceratophyllum demersum
Source: MapMan bin assignment (PLAZA 5.0)

Peroxisomal acetyl-CoA synthetase (2):
CDE02G2115, CDE02G2743

MapMan bin: Lipid metabolism > lipid degradation > fatty acid degradation > glyoxylate cycle > acetate-malate shunt
Identifier: 5.7.3.6.6
Parent bin: Lipid metabolism > lipid degradation > fatty acid degradation > glyoxylate cycle
Child terms with annotated genes: Lipid metabolism > lipid degradation > fatty acid degradation > glyoxylate cycle > acetate-malate shunt > peroxisomal acetyl-CoA synthetase (ACN/BZU) (2)
